Organism: Oryza nivara

Inferred computationally, by protein orthology, from the curated rice pathway; names of forms and residue numbers follow that pathway's proteins.

Steps in order:

(1) Conversion of G6P to F6P
Outputs: Fru(6)P
Location: cytosol
Catalyst: glucose 6-phosphate isomerases, glucose-6-phosphate isomerase activity (EC 5.3.1.9)
Where:
  Fru(6)P = beta-D-fructofuranose 6-phosphate(2-)
  glucose 6-phosphate isomerases = any of pgi
Followed by: step 2
Leads on, in another pathway, to: mannose-6-phosphate->fructose-6-phosphate

(2) Conversion of F6P to M6P
Inputs: Fru(6)P
Outputs: Man6P
Location: cytosol
Catalyst: mannose-6-phosphate isomerase, mannose-6-phosphate isomerase activity (EC 5.3.1.8)
Where:
  Man6P = D-mannopyranose 6-phosphate(2-)
  mannose-6-phosphate isomerase = any of ONIVA01G01980, ONIVA11G21870
Follows, from another pathway: Mannokinase
Followed by: step 3

(3) Conversion of M6P to M1P
Inputs: Man6P
Outputs: alpha-D-mannose 1-phosphate
Location: cytosol
Catalyst: ONIVA04G28900, phosphomannomutase activity (EC 5.4.2.8)
Follows, from another pathway: Mannokinase
Followed by: step 4

(4) Conversion of M1P to GDP-mannose
Inputs: alpha-D-mannose 1-phosphate + GTP
Outputs: GDP-Man + PPi
Location: cytosol
Catalyst: mannose-1-phosphate guanylyltransferase, mannose-1-phosphate guanylyltransferase (GTP) activity (EC 2.7.7.13)
Where:
  GDP-Man = GDP-alpha-D-mannose(2-)
  mannose-1-phosphate guanylyltransferase = any of ONIVA01G42070, ONIVA08G07520, ONIVA03G13130
Followed by: step 5

(5) Conversion of GDP-mannose to GDP-galactose
Inputs: GDP-Man
Outputs: GDP-L-galactose
Location: cytosol
Catalyst: ONIVA10G09450, GDP-mannose 3,5-epimerase activity (EC 5.1.3.18)

(6) Conversion of L-Gal to L-galactono-1,4-lactone
Inputs: NAD+ + L-galactose
Outputs: NADH + H+ + L-galactono-1,4-lactone
Location: cytosol
Catalyst: ONIVA12G12380, L-galactose dehydrogenase activity (EC 1.1.1.316)
Where:
  L-galactose = alpha-L-galactose
Followed by: step 7

(7) Formation of ascorbate from L-galactono-1,4-lactone
Inputs: 2 ferricytochrome c [mitochondrial inner membrane] + L-galactono-1,4-lactone [cytosol]
Outputs: 2 ferrocytochrome c [mitochondrial inner membrane] + 3 H+ [mitochondrial intermembrane space] + AscH- [cytosol]
Catalyst: ONIVA06G03390 [mitochondrial inner membrane], galactonolactone dehydrogenase activity (EC 1.3.2.3)
Where:
  AscH- = L-ascorbate

Genes (10): ONIVA01G01980, ONIVA01G42070, ONIVA03G13130, ONIVA04G28900, ONIVA06G03390, ONIVA08G07520, ONIVA10G09450, ONIVA11G21870, ONIVA12G12380, pgi

Name of the pathway: Ascorbate biosynthesis
Plant Reactome R-ONI-1119410; GO: L-ascorbic acid biosynthetic process (GO:0019853)

Part of: Cofactor biosyntheses